Organism: Tarenaya hassleriana
Source: MapMan bin assignment (PLAZA 5.0)

Genes assigned to this bin (1):
- THA.LOC104801231

MapMan bin: Cell cycle organisation > mitosis and meiosis > meiotic recombination > meiotic crossover > class I interference-sensitive crossover pathway > accessory protein (BVF1)
Identifier: 13.3.5.5.1.9
Parent bin: Cell cycle organisation > mitosis and meiosis > meiotic recombination > meiotic crossover > class I interference-sensitive crossover pathway
